MapMan bin: RNA biosynthesis > RNA polymerase II-dependent transcription > transcription elongation > TFIIs transcription elongation factor
Species: Aegilops tauschii
Database: MapMan bin assignment (PLAZA 5.0)
Identifier: 15.3.5.6
Parent bin: RNA biosynthesis > RNA polymerase II-dependent transcription > transcription elongation

Genes assigned to this bin (1):
- AET5Gv21088100
